Gut microbiome atlas model msp_0552: Glycerolipid metabolism
Organism: unclassified Oscillospiraceae (metagenomic species pangenome msp_0552)
11 reactions.
The model file names no subsystems; reactions are grouped by the subsystem or pathway that their identifiers have in BiGG, VMH, KEGG or MetaCyc, so a group may be only a fragment of its pathway.

reaction | equation | compartment | EC | gene rule | PMID
rxn00763: Glycerol:NAD+ oxidoreductase | NADH + H+ + D-Glyceraldehyde => NAD + Glycerol | cytosol | 1.1.1.1, 1.1.1.2, 1.1.1.21, 1.1.1.72 | - | -
rxn00615: ATP:glycerol 3-phosphotransferase | ATP + Glycerol => ADP + Glycerol-3-phosphate | cytosol | 2.7.1.30 | - | -
rxn05901: acyl-CoA:sn-glycerol-3-phosphate 1-O-acyltransferase | Glycerol-3-phosphate + Acyl-CoA => CoA + 1-Acyl-sn-glycerol 3-phosphate | cytosol | 2.3.1.15 | - | -
rxn06140: 1-acylglycerol-3-phosphate O-acyltransferase | 1-Acyl-sn-glycerol 3-phosphate + Acyl-CoA => CoA + 1,2-diacyl-sn-glycerol 3-phosphate | cytosol | 2.3.1.51 | - | -
rxn00765: Glycerol:NADP+ oxidoreductase | NADPH + H+ + D-Glyceraldehyde => NADP + Glycerol | cytosol | 1.1.1.1, 1.1.1.2, 1.1.1.21, 1.1.1.72 | - | -
rxn00983: Glycerol-ester acylhydrolase | H2O + Glyceride => Carboxylic acid + H+ + Glycerol | cytosol | 3.1.1.23, 3.1.1.79 | - | -
rxn02235: propane-1,3-diol:NAD+ 1-oxidoreductase | NADH + H+ + 3-Hydroxypropanal => NAD + 1,3-Propanediol | cytosol | 1.1.1.202 | - | -
rxn06850: Phosphatidylglycerol:membrane-derived-oligosaccharide-D-glucose | Phosphatidylglycerol + Diglucosyl-diacylglycerol <=> 1,2-Diacyl-sn-glycerol + Glycerophosphoglycoglycerolipid | cytosol | 2.7.8.20 | - | -
rxn06139: ATP:1,2-diacylglycerol 3-phosphotransferase | ATP + 1,2-Diacyl-sn-glycerol => ADP + 1,2-diacyl-sn-glycerol 3-phosphate | cytosol | 2.7.1.107 | - | -
rxn06219: UDPglucose:1,2-diacylglycerol 3-D-glucosyltransferase | UDP-glucose + 1,2-Diacyl-sn-glycerol <=> UDP + Glcbeta1->3acyl2Gro | cytosol | 2.4.1.157 | - | -
rxn11609: Digalactosyl-diacylglycerol galactohydrolase | H2O + DGDG => Galactose + MGDG | cytosol | 3.2.1.22 | - | -